MapMan bin: Protein homeostasis > ubiquitin-proteasome system > 26S proteasome > 20S core particle > alpha-type components > component alpha type-3
Species: Spirodela polyrhiza
Database: MapMan bin assignment (MapMan store resource 545)
Identifier: 19.2.5.1.1.3
Parent bin: Protein homeostasis > ubiquitin-proteasome system > 26S proteasome > 20S core particle > alpha-type components

Genes assigned to this bin (1):
- spipo22g0042800
